CMP-3-deoxy-D-manno-octulosonate biosynthesis in Thiomonas delicata

Class: Nucleotide-sugar biosynthesis. Proteins placed by automatic annotation (unreviewed entries).

Sub-pathway: CMP-3-deoxy-D-manno-octulosonate from 3-deoxy-D-manno-octulosonate and CTP
Step 1 of 1: 3-deoxy-manno-octulosonate cytidylyltransferase (EC 2.7.7.38). Genes: kdsB (THIARS_70832, A0A238D7Q7)
  3-deoxy-alpha-D-manno-oct-2-ulosonate + CTP = CMP-3-deoxy-beta-D-manno-octulosonate + diphosphate [RHEA:23448]
